Organism: Streptomyces mexicanus. Proteins placed by automatic annotation (unreviewed entries).

Sub-pathway: prephenate from chorismate
Step 1 of 1: chorismate mutase (EC 5.4.99.5). Genes: H1R13_15620 (A0A7X1I166)
  chorismate = prephenate [RHEA:13897]

Pathway: prephenate biosynthesis (metabolic intermediate biosynthesis) in Streptomyces mexicanus.
